# Inava
Organism: Mus musculus (translated from human by orthology)
Evidence: text mining, prediction, high-throughput screens or automatic expansion of pathway diagrams; not curated as such by hand
Identifier: A0A0A6YWD6

Text-mined or predicted regulation:
- Transcription factors without a cited paper, each regulates transcription of Inava: Cebpa, Ctcf, E2f4, Egr1, Esr1, Ets1, Prdm14, Tfap2c, Znf263 [PAZAR, DoRothEA confidence D]; Foxa1, Gata3, Hnf4a, Vdr [ARACNe-GTEx, PAZAR, DoRothEA confidence D]